Organism: Silvanigrella aquatica MWH-Nonnen-W8red, genome GCF_001907975.1 (Bdellovibrionota); 6 of 10 orthologous groups of one pathway present.

- PyrD, Dihydroorotate dehydrogenase (COG0167; EC 1.3.5.2): AXG55_RS09230 (WP_148697837.1, 385 aa)
  (S)-dihydroorotate + a quinone = orotate + a quinol
- PyrE, Orotate phosphoribosyltransferase (COG0461; EC 2.4.2.10): AXG55_RS09225 (WP_148697836.1, 214 aa)
  orotidine 5'-phosphate + diphosphate = orotate + 5-phospho-alpha-D-ribose 1-diphosphate
- PyrF, Orotidine-5'-phosphate decarboxylase (COG0284; EC 4.1.1.23): AXG55_RS05490 (WP_148697125.1, 261 aa)
  orotidine 5'-phosphate + H(+) = UMP + CO2
- Adk, Adenylate kinase (COG0563; EC 2.7.4.3): AXG55_RS10455 (WP_148698071.1, 303 aa), AXG55_RS11520 (WP_233231185.1, 220 aa)
  AMP + ATP = 2 ADP
- Ndk, Nucleoside diphosphate kinase (COG0105; EC 2.7.4.6): AXG55_RS14045 (WP_148698728.1, 141 aa)
  (1) a ribonucleoside 5'-diphosphate + ATP = a ribonucleoside 5'-triphosphate + ADP. (2) a 2'-deoxyribonucleoside 5'-diphosphate + ATP = a 2'-deoxyribonucleoside 5'-triphosphate + ADP
- PyrG, CTP synthase (UTP-ammonia lyase) (COG0504; EC 6.3.4.2): AXG55_RS08165 (WP_148697632.1, 551 aa)
  UTP + L-glutamine + ATP + H2O = CTP + L-glutamate + ADP + phosphate + 2 H(+)
Not found in this genome: PyrB (COG0540), PyrC (COG0418), AllB (COG0044), PyrH (COG0528)

Pathway or system: Pyrimidine biosynthesis.
